Organism: Sediminicurvatus halobius. Proteins placed by automatic annotation (unreviewed entries).

Member: glucose-1-phosphate adenylyltransferase (EC 2.7.7.27). Genes: glgC (DEM34_05940, A0A2U2N493)
  alpha-D-glucose 1-phosphate + ATP + H(+) = ADP-alpha-D-glucose + diphosphate [RHEA:12120]

Pathway: glycogen biosynthesis (glycan biosynthesis) in Sediminicurvatus halobius.
